Fezf2
Organism: Mus musculus (translated from human by orthology)
Evidence: text mining, prediction, high-throughput screens or automatic expansion of pathway diagrams; not curated as such by hand
Identifier: Q9ESP5
Protein name: Fez family zinc finger protein 2

Text-mined or predicted regulation:
- Fezf2 (Fez family zinc finger protein 2) induces transcription of Fezf2 [ExTRI; PMID 21228164]
- Neurog2 induces transcription of Fezf2 [ExTRI; PMID 20431123]
- Transcription factors without a cited paper, each regulates transcription of Fezf2: Ctbp2, Suz12, Tcf12 [ENCODE-proximal]; Foxa1 [PAZAR, DoRothEA confidence D]; Pcgf2 [ReMap, DoRothEA confidence D]